Organism: Streptomyces kaniharaensis. Proteins placed by automatic annotation (unreviewed entries).

Sub-pathway: phenylpyruvate from prephenate
Step 1 of 1: prephenate dehydratase (EC 4.2.1.51). Genes: pheA (F7Q99_12490, A0A6N7KNU4)
  prephenate + H(+) = 3-phenylpyruvate + CO2 + H2O [RHEA:21648]

Pathway: L-phenylalanine biosynthesis (amino-acid biosynthesis) in Streptomyces kaniharaensis.
